# Tyrosine metabolism - Haloarcula salina MBLA0135
KEGG pathway hsaa00350
Organism: Haloarcula salina MBLA0135
The steps and any description are KEGG's general ones. This genome's genes are matched to them by orthology.
Only part of this genome's gene assignments is listed here.
Class: Metabolism > Amino acid metabolism

Reactions
* L-Tyrosine <=> 3-(4-Hydroxyphenyl)pyruvate. L-Tyrosine + 2-Oxoglutarate <=> 3-(4-Hydroxyphenyl)pyruvate + L-Glutamate (R00734, EC 2.6.1.9). Catalysed by histidinol-phosphate aminotransferase: hisC (ACOZ4I_06410).
* L-Tyrosine => Tyramine. L-Tyrosine <=> Tyramine + CO2 (R00736, EC 4.1.1.25). Catalysed by tyrosine decarboxylase / aspartate 1-decarboxylase: mfnA (ACOZ4I_12355).
